One subsystem of AGORA2 Pantoea agglomerans MP2, a genome-scale metabolic model of Pantoea agglomerans MP2, version 2.01: 189 reactions and 26 genes (part 2 of 2).
Reactions are grouped by the subsystem they have in other AGORA2 strains.

97. anteisoheptadecanoyl-glycerol-3-phosphate O-acyltransferase, EC 2.3.1.15
   fa12coa,Anteiso-C17:0 CoA Anteisoheptadecanoyl-CoA + Glycerol 3-phosphate → 1-anteisoheptadecanoyl-sn-glycerol 3-phosphate (14-methyl-hexadecanoyl, anteiso-C17) + CoA  (cytoplasm)
   Genes: Pantoea_agglomerans_MP2__.RAST.CDS.4245 or (Pantoea_agglomerans_MP2__.RAST.CDS.3443 and Pantoea_agglomerans_MP2__.RAST.CDS.1620)

98. anteisoheptadecanoyl-1-acylglycerol-3-phosphate O-acyltransferase, EC 2.3.1.51
   1-anteisoheptadecanoyl-sn-glycerol 3-phosphate (14-methyl-hexadecanoyl, anteiso-C17) + fa12coa,Anteiso-C17:0 CoA Anteisoheptadecanoyl-CoA → CoA + 1,2-dianteisoheptadecanoyl-sn-glycerol 3-phosphate (14-methyl-hexadecanoyl, anteiso-C17)  (cytoplasm)
   Genes: Pantoea_agglomerans_MP2__.RAST.CDS.3418

99. anteisoheptadecanoyl-phosphatidate cytidylyltransferase, EC 2.7.7.41
   CTP + H+ + 1,2-dianteisoheptadecanoyl-sn-glycerol 3-phosphate (14-methyl-hexadecanoyl, anteiso-C17) → CDP-1,2-dianteisoheptadecanoylglycerol (14-methyl-hexadecanoyl, anteiso-C17) + Diphosphate  (cytoplasm)
   Genes: Pantoea_agglomerans_MP2__.RAST.CDS.921

100. anteisoheptadecanoyl-CDPdiacylglycerolsn-glycerol-3-phosphate 3-phosphatidyltransferase, EC 2.7.8.5
   CDP-1,2-dianteisoheptadecanoylglycerol (14-methyl-hexadecanoyl, anteiso-C17) + Glycerol 3-phosphate → CMP + H+ + Phosphatidylglycerophosphate (14-methyl-hexadecanoyl, anteiso-C17)  (cytoplasm)
   Genes: Pantoea_agglomerans_MP2__.RAST.CDS.1542

101. anteisoheptadecanoyl-Phosphatidylglycerophosphate phosphohydrolase, EC 3.1.3.27
   H2O + Phosphatidylglycerophosphate (14-methyl-hexadecanoyl, anteiso-C17) → Phosphatidylglycerol (14-methyl-hexadecanoyl, anteiso-C17) + phosphate  (cytoplasm)
   Genes: Pantoea_agglomerans_MP2__.RAST.CDS.1076 or Pantoea_agglomerans_MP2__.RAST.CDS.2224

102. anteisoheptadecanoyl-CDPdiacylglycerol-serine O-phosphatidyltransferase, EC 2.7.8.8
   CDP-1,2-dianteisoheptadecanoylglycerol (14-methyl-hexadecanoyl, anteiso-C17) + L-serine → CMP + H+ + Phosphatidylserine (14-methyl-hexadecanoyl, anteiso-C17)  (cytoplasm)
   Genes: Pantoea_agglomerans_MP2__.RAST.CDS.3168

103. anteisoheptadecanoyl-phosphatidylserine decarboxylase, EC 4.1.1.65
   H+ + Phosphatidylserine (14-methyl-hexadecanoyl, anteiso-C17) → CO2 + Phosphatidylethanolamine (14-methyl-hexadecanoyl, anteiso-C17)  (cytoplasm)
   Genes: Pantoea_agglomerans_MP2__.RAST.CDS.3549

104. isotetradecanoyl-glycerol-3-phosphate O-acyltransferase, EC 2.3.1.15
   Glycerol 3-phosphate + H+ + fa1coa,Iso-C14:0 CoA Isotetradecanoyl-CoA → 1-isotetradecanoyl-sn-glycerol 3-phosphate (12-methyl-tridecanoyl, iso-C14) + CoA  (cytoplasm)
   Genes: Pantoea_agglomerans_MP2__.RAST.CDS.4245 or (Pantoea_agglomerans_MP2__.RAST.CDS.1620 and Pantoea_agglomerans_MP2__.RAST.CDS.3443)

105. isotetradecanoyl-1-acylglycerol-3-phosphate O-acyltransferase, EC 2.3.1.51
   1-isotetradecanoyl-sn-glycerol 3-phosphate (12-methyl-tridecanoyl, iso-C14) + fa1coa,Iso-C14:0 CoA Isotetradecanoyl-CoA → CoA + H+ + 1,2-diisotetradecanoyl-sn-glycerol 3-phosphate (12-methyl-tridecanoyl, iso-C14)  (cytoplasm)
   Genes: Pantoea_agglomerans_MP2__.RAST.CDS.3418

106. isotetradecanoyl-phosphatidate cytidylyltransferase, EC 2.7.7.41
   CTP + H+ + 1,2-diisotetradecanoyl-sn-glycerol 3-phosphate (12-methyl-tridecanoyl, iso-C14) → CDP-1,2-diisotetradecanoylglycerol (12-methyl-tridecanoyl, iso-C14) + Diphosphate  (cytoplasm)
   Genes: Pantoea_agglomerans_MP2__.RAST.CDS.921

107. isotetradecanoyl-CDPdiacylglycerolsn-glycerol-3-phosphate 3-phosphatidyltransferase, EC 2.7.8.5
   CDP-1,2-diisotetradecanoylglycerol (12-methyl-tridecanoyl, iso-C14) + Glycerol 3-phosphate → CMP + H+ + Phosphatidylglycerophosphate (12-methyltridecanoyl, iso-C14)  (cytoplasm)
   Genes: Pantoea_agglomerans_MP2__.RAST.CDS.1542

108. isotetradecanoyl-Phosphatidylglycerophosphate phosphohydrolase, EC 3.1.3.27
   H2O + Phosphatidylglycerophosphate (12-methyltridecanoyl, iso-C14) → Phosphatidylglycerol (12-methyltridecanoyl, iso-C14) + phosphate  (cytoplasm)
   Genes: Pantoea_agglomerans_MP2__.RAST.CDS.1076 or Pantoea_agglomerans_MP2__.RAST.CDS.2224

109. isotetradecanoyl-CDPdiacylglycerol-serine O-phosphatidyltransferase, EC 2.7.8.8
   CDP-1,2-diisotetradecanoylglycerol (12-methyl-tridecanoyl, iso-C14) + L-serine → CMP + H+ + Phosphatidylserine (12-methyl-tridecanoyl, iso-C14)  (cytoplasm)
   Genes: Pantoea_agglomerans_MP2__.RAST.CDS.3168

110. isotetradecanoyl-phosphatidylserine decarboxylase, EC 4.1.1.65
   H+ + Phosphatidylserine (12-methyl-tridecanoyl, iso-C14) → CO2 + Phosphatidylethanolamine (12-methyl-tridecanoyl, iso-C14)  (cytoplasm)
   Genes: Pantoea_agglomerans_MP2__.RAST.CDS.3549

111. isopentadecanoyl-glycerol-3-phosphate O-acyltransferase, EC 2.3.1.15
   Glycerol 3-phosphate + H+ + fa3coa,Iso-C15:0 CoA Isopentadecanoyl-CoA → 1-isopentadecanoyl-sn-glycerol 3-phosphate (13-methyl-tetradecanoyl, iso-C15) + CoA  (cytoplasm)
   Genes: Pantoea_agglomerans_MP2__.RAST.CDS.4245 or (Pantoea_agglomerans_MP2__.RAST.CDS.3443 and Pantoea_agglomerans_MP2__.RAST.CDS.1620)

112. isopentadecanoyl-1-acylglycerol-3-phosphate O-acyltransferase, EC 2.3.1.51
   1-isopentadecanoyl-sn-glycerol 3-phosphate (13-methyl-tetradecanoyl, iso-C15) + fa3coa,Iso-C15:0 CoA Isopentadecanoyl-CoA → CoA + H+ + 1,2-diisopentadecanoyl-sn-glycerol 3-phosphate (13-methyl-tetradecanoyl, iso-C15)  (cytoplasm)
   Genes: Pantoea_agglomerans_MP2__.RAST.CDS.3418

113. isopentadecanoyl-phosphatidate cytidylyltransferase, EC 2.7.7.41
   CTP + H+ + 1,2-diisopentadecanoyl-sn-glycerol 3-phosphate (13-methyl-tetradecanoyl, iso-C15) → CDP-1,2-diisopentadecanoylglycerol (13-methyl-tetradecanoyl, iso-C15) + Diphosphate  (cytoplasm)
   Genes: Pantoea_agglomerans_MP2__.RAST.CDS.921

114. isopentadecanoyl-CDPdiacylglycerolsn-glycerol-3-phosphate 3-phosphatidyltransferase, EC 2.7.8.5
   CDP-1,2-diisopentadecanoylglycerol (13-methyl-tetradecanoyl, iso-C15) + Glycerol 3-phosphate → CMP + H+ + Phosphatidylglycerophosphate (13-methyltetradecanoyl, iso-C15)  (cytoplasm)
   Genes: Pantoea_agglomerans_MP2__.RAST.CDS.1542

115. isopentadecanoyl-Phosphatidylglycerophosphate phosphohydrolase, EC 3.1.3.27
   H2O + Phosphatidylglycerophosphate (13-methyltetradecanoyl, iso-C15) → Phosphatidylglycerol (13-methyltetradecanoyl, iso-C15) + phosphate  (cytoplasm)
   Genes: Pantoea_agglomerans_MP2__.RAST.CDS.1076 or Pantoea_agglomerans_MP2__.RAST.CDS.2224

116. isopentadecanoyl-CDPdiacylglycerol-serine O-phosphatidyltransferase, EC 2.7.8.8
   CDP-1,2-diisopentadecanoylglycerol (13-methyl-tetradecanoyl, iso-C15) + L-serine → CMP + H+ + Phosphatidylserine (13-methyl-tetradecanoyl, iso-C15)  (cytoplasm)
   Genes: Pantoea_agglomerans_MP2__.RAST.CDS.3168

117. isopentadecanoyl-phosphatidylserine decarboxylase, EC 4.1.1.65
   H+ + Phosphatidylserine (13-methyl-tetradecanoyl, iso-C15) → CO2 + Phosphatidylethanolamine (13-methyl-tetradecanoyl, iso-C15)  (cytoplasm)
   Genes: Pantoea_agglomerans_MP2__.RAST.CDS.3549

118. isohexadecanoyl-glycerol-3-phosphate O-acyltransferase, EC 2.3.1.15
   Glycerol 3-phosphate + H+ + fa6coa,Iso-C16:0 CoA Isohexadecanoyl-CoA → 1-isohexadecanoyl-sn-glycerol 3-phosphate (14-methyl-pentadecanoyl, iso-C16) + CoA  (cytoplasm)
   Genes: Pantoea_agglomerans_MP2__.RAST.CDS.4245 or (Pantoea_agglomerans_MP2__.RAST.CDS.3443 and Pantoea_agglomerans_MP2__.RAST.CDS.1620)

119. isohexadecanoyl-1-acylglycerol-3-phosphate O-acyltransferase, EC 2.3.1.51
   1-isohexadecanoyl-sn-glycerol 3-phosphate (14-methyl-pentadecanoyl, iso-C16) + fa6coa,Iso-C16:0 CoA Isohexadecanoyl-CoA → CoA + H+ + 1,2-diisohexadecanoyl-sn-glycerol 3-phosphate (14-methyl-pentadecanoyl, iso-C16)  (cytoplasm)
   Genes: Pantoea_agglomerans_MP2__.RAST.CDS.3418

120. isohexadecanoyl-phosphatidate cytidylyltransferase, EC 2.7.7.41
   CTP + H+ + 1,2-diisohexadecanoyl-sn-glycerol 3-phosphate (14-methyl-pentadecanoyl, iso-C16) → CDP-1,2-diisohexadecanoylglycerol (14-methyl-pentadecanoyl, iso-C16) + Diphosphate  (cytoplasm)
   Genes: Pantoea_agglomerans_MP2__.RAST.CDS.921

121. isohexadecanoyl-CDPdiacylglycerolsn-glycerol-3-phosphate 3-phosphatidyltransferase, EC 2.7.8.5
   CDP-1,2-diisohexadecanoylglycerol (14-methyl-pentadecanoyl, iso-C16) + Glycerol 3-phosphate → CMP + H+ + Phosphatidylglycerophosphate (14-methylpentadecanoyl, iso-C16)  (cytoplasm)
   Genes: Pantoea_agglomerans_MP2__.RAST.CDS.1542

122. isohexadecanoyl-Phosphatidylglycerophosphate phosphohydrolase, EC 3.1.3.27
   H2O + Phosphatidylglycerophosphate (14-methylpentadecanoyl, iso-C16) → Phosphatidylglycerol (14-methylpentadecanoyl, iso-C16) + phosphate  (cytoplasm)
   Genes: Pantoea_agglomerans_MP2__.RAST.CDS.1076 or Pantoea_agglomerans_MP2__.RAST.CDS.2224

123. isohexadecanoyl-CDPdiacylglycerol-serine O-phosphatidyltransferase, EC 2.7.8.8
   CDP-1,2-diisohexadecanoylglycerol (14-methyl-pentadecanoyl, iso-C16) + L-serine → CMP + H+ + Phosphatidylserine (14-methyl-pentadecanoyl, iso-C16)  (cytoplasm)
   Genes: Pantoea_agglomerans_MP2__.RAST.CDS.3168

124. isohexadecanoyl-phosphatidylserine decarboxylase, EC 4.1.1.65
   H+ + Phosphatidylserine (14-methyl-pentadecanoyl, iso-C16) → CO2 + Phosphatidylethanolamine (14-methyl-pentadecanoyl, iso-C16)  (cytoplasm)
   Genes: Pantoea_agglomerans_MP2__.RAST.CDS.3549

125. isoheptadecanoyl-glycerol-3-phosphate O-acyltransferase, EC 2.3.1.15
   Glycerol 3-phosphate + fa11coa, Iso-C17:0 CoA Isoheptadecanoyl-CoA → 1-isoheptadecanoyl-sn-glycerol 3-phosphate (15-methyl-hexadecanoyl, iso-C17) + CoA  (cytoplasm)
   Genes: Pantoea_agglomerans_MP2__.RAST.CDS.4245 or (Pantoea_agglomerans_MP2__.RAST.CDS.1620 and Pantoea_agglomerans_MP2__.RAST.CDS.3443)

126. isoheptadecanoyl-1-acylglycerol-3-phosphate O-acyltransferase, EC 2.3.1.51
   1-isoheptadecanoyl-sn-glycerol 3-phosphate (15-methyl-hexadecanoyl, iso-C17) + fa11coa, Iso-C17:0 CoA Isoheptadecanoyl-CoA → CoA + 1,2-diisoheptadecanoyl-sn-glycerol 3-phosphate (15-methyl-hexadecanoyl, iso-C17)  (cytoplasm)
   Genes: Pantoea_agglomerans_MP2__.RAST.CDS.3418

127. isoheptadecanoyl-phosphatidate cytidylyltransferase, EC 2.7.7.41
   CTP + H+ + 1,2-diisoheptadecanoyl-sn-glycerol 3-phosphate (15-methyl-hexadecanoyl, iso-C17) → CDP-1,2-diisoheptadecanoylglycerol (15-methyl-hexadecanoyl, iso-C17) + Diphosphate  (cytoplasm)
   Genes: Pantoea_agglomerans_MP2__.RAST.CDS.921

128. isoheptadecanoyl-CDPdiacylglycerolsn-glycerol-3-phosphate 3-phosphatidyltransferase, EC 2.7.8.5
   CDP-1,2-diisoheptadecanoylglycerol (15-methyl-hexadecanoyl, iso-C17) + Glycerol 3-phosphate → CMP + H+ + Phosphatidylglycerophosphate (15-methyl-hexadecanoyl, iso-C17)  (cytoplasm)
   Genes: Pantoea_agglomerans_MP2__.RAST.CDS.1542

129. isoheptadecanoyl-Phosphatidylglycerophosphate phosphohydrolase, EC 3.1.3.27
   H2O + Phosphatidylglycerophosphate (15-methyl-hexadecanoyl, iso-C17) → Phosphatidylglycerol (15-methyl-hexadecanoyl, iso-C17) + phosphate  (cytoplasm)
   Genes: Pantoea_agglomerans_MP2__.RAST.CDS.1076 or Pantoea_agglomerans_MP2__.RAST.CDS.2224

130. isoheptadecanoyl-CDPdiacylglycerol-serine O-phosphatidyltransferase, EC 2.7.8.8
   CDP-1,2-diisoheptadecanoylglycerol (15-methyl-hexadecanoyl, iso-C17) + L-serine → CMP + H+ + Phosphatidylserine (15-methyl-hexadecanoyl, iso-C17)  (cytoplasm)
   Genes: Pantoea_agglomerans_MP2__.RAST.CDS.3168

131. isoheptadecanoyl-phosphatidylserine decarboxylase, EC 4.1.1.65
   H+ + Phosphatidylserine (15-methyl-hexadecanoyl, iso-C17) → CO2 + Phosphatidylethanolamine (15-methyl-hexadecanoyl, iso-C17)  (cytoplasm)
   Genes: Pantoea_agglomerans_MP2__.RAST.CDS.3549

132. glycerol-3-phosphate dehydrogenase (NADP), EC 1.1.1.94
   Glycerol 3-phosphate + NADP+ → Dihydroxyacetone phosphate + H+ + NADPH  (cytoplasm)
   Genes: Pantoea_agglomerans_MP2__.RAST.CDS.3904

133. glycerol-3-phosphate dehydrogenase (ubiquinone-8), EC 1.1.99.5
   Glycerol 3-phosphate + Ubiquinone-8 → Dihydroxyacetone phosphate + Ubiquinol-8  (cytoplasm)
   Genes: Pantoea_agglomerans_MP2__.RAST.CDS.3705

134. glycerol-3-phosphate dehydrogenase (menaquinone-8), EC 1.1.99.5
   Glycerol 3-phosphate + Menaquinone 8 → Dihydroxyacetone phosphate + Menaquinol 8  (cytoplasm)
   Genes: Pantoea_agglomerans_MP2__.RAST.CDS.3705

135. glycerol-3-phosphate dehydrogenase (demethylmenaquinone-8), EC 1.1.99.5
   2-Demethylmenaquinone 8 + Glycerol 3-phosphate → 2-Demethylmenaquinol 8 + Dihydroxyacetone phosphate  (cytoplasm)
   Genes: Pantoea_agglomerans_MP2__.RAST.CDS.3705

136. glycerol 3 phosphate dehydrogenase FAD irreversible
   FAD + Glycerol 3-phosphate → Dihydroxyacetone phosphate + FADH2  (cytoplasm)
   Genes: Pantoea_agglomerans_MP2__.RAST.CDS.3705

137. Phosphatidylserine syntase (n-C14:0), EC 2.7.8.8
   CDP-1,2-ditetradecanoylglycerol + L-serine → CMP + H+ + phosphatidylserine (ditetradecanoyl, n-C14:0)  (cytoplasm)
   Genes: Pantoea_agglomerans_MP2__.RAST.CDS.3168

138. Phosphatidylserine decarboxylase (n-C14:0), EC 4.1.1.65
   H+ + phosphatidylserine (ditetradecanoyl, n-C14:0) → CO2 + phosphatidylethanolamine (ditetradecanoyl, n-C14:0)  (cytoplasm)
   Genes: Pantoea_agglomerans_MP2__.RAST.CDS.3549

139. diacylglycerol kinase (n-C12:0), EC 2.7.1.107
   1,2-Diacyl-sn-glycerol (didodecanoyl, n-C12:0) + ATP → ADP + H+ + 1,2-didodecanoyl-sn-glycerol 3-phosphate  (cytoplasm)
   Genes: Pantoea_agglomerans_MP2__.RAST.CDS.4246

140. diacylglycerol kinase (n-C14:0), EC 2.7.1.107
   1,2-Diacyl-sn-glycerol (ditetradecanoyl, n-C14:0) + ATP → ADP + H+ + 1,2-ditetradecanoyl-sn-glycerol 3-phosphate  (cytoplasm)
   Genes: Pantoea_agglomerans_MP2__.RAST.CDS.4246

141. diacylglycerol kinase (n-C14:1), EC 2.7.1.107
   1,2-Diacyl-sn-glycerol (ditetradec-7-enoyl, n-C14:1) + ATP → ADP + H+ + 1,2-ditetradec-7-enoyl-sn-glycerol 3-phosphate  (cytoplasm)
   Genes: Pantoea_agglomerans_MP2__.RAST.CDS.4246

142. diacylglycerol kinase (n-C16:0), EC 2.7.1.107
   1,2-Diacyl-sn-glycerol (dihexadecanoyl, n-C16:0) + ATP → ADP + H+ + 1,2-dihexadecanoyl-sn-glycerol 3-phosphate  (cytoplasm)
   Genes: Pantoea_agglomerans_MP2__.RAST.CDS.4246

143. diacylglycerol kinase (n-C16:1), EC 2.7.1.107
   1,2-Diacyl-sn-glycerol (dihexadec-9-enoyl, n-C16:1) + ATP → ADP + H+ + 1,2-dihexadec-9-enoyl-sn-glycerol 3-phosphate  (cytoplasm)
   Genes: Pantoea_agglomerans_MP2__.RAST.CDS.4246

144. diacylglycerol kinase (n-C18:0), EC 2.7.1.107
   1,2-Diacyl-sn-glycerol (dioctadecanoyl, n-C18:0) + ATP → ADP + H+ + 1,2-dioctadecanoyl-sn-glycerol 3-phosphate  (cytoplasm)
   Genes: Pantoea_agglomerans_MP2__.RAST.CDS.4246

145. diacylglycerol kinase (n-C18:1), EC 2.7.1.107
   1,2-Diacyl-sn-glycerol (dioctadec-11-enoyl, n-C18:1) + ATP → ADP + H+ + 1,2-dioctadec-11-enoyl-sn-glycerol 3-phosphate  (cytoplasm)
   Genes: Pantoea_agglomerans_MP2__.RAST.CDS.4246

146. Glycerophosphodiester Phosphodiesterase (Glycerophosphocholine), EC 3.1.4.2, 3.1.4.46
   sn-Glycero-3-phosphocholine + H2O → Choline + Glycerol 3-phosphate + H+  (cytoplasm)
   Genes: Pantoea_agglomerans_MP2__.RAST.CDS.3732

147. anteisoheptadecanoyl-Diacylglycerol kinase, EC 2.7.1.107
   1,2-Dianteisoheptadecanoyl-sn-glycerol + ATP → ADP + H+ + 1,2-dianteisoheptadecanoyl-sn-glycerol 3-phosphate (14-methyl-hexadecanoyl, anteiso-C17)  (cytoplasm)
   Genes: Pantoea_agglomerans_MP2__.RAST.CDS.4246

148. anteisopentadecanoyl-Diacylglycerol kinase, EC 2.7.1.107
   1,2-Dianteisopentadecanoyl-sn-glycerol + ATP → ADP + H+ + 1,2-dianteisopentadecanoyl-sn-glycerol 3-phosphate (12-methyl-tetradecanoyl, anteiso-C15)  (cytoplasm)
   Genes: Pantoea_agglomerans_MP2__.RAST.CDS.4246

149. isoheptadecanoyl-Diacylglycerol kinase, EC 2.7.1.107
   1,2-Diisoheptadecanoyl-sn-glycerol + ATP → ADP + H+ + 1,2-diisoheptadecanoyl-sn-glycerol 3-phosphate (15-methyl-hexadecanoyl, iso-C17)  (cytoplasm)
   Genes: Pantoea_agglomerans_MP2__.RAST.CDS.4246

150. isohexadecanoyl-Diacylglycerol kinase, EC 2.7.1.107
   1,2-Diisohexadecanoyl-sn-glycerol + ATP → ADP + H+ + 1,2-diisohexadecanoyl-sn-glycerol 3-phosphate (14-methyl-pentadecanoyl, iso-C16)  (cytoplasm)
   Genes: Pantoea_agglomerans_MP2__.RAST.CDS.4246

151. isopentadecanoyl-Diacylglycerol kinase, EC 2.7.1.107
   1,2-Diisopentadecanoyl-sn-glycerol + ATP → ADP + H+ + 1,2-diisopentadecanoyl-sn-glycerol 3-phosphate (13-methyl-tetradecanoyl, iso-C15)  (cytoplasm)
   Genes: Pantoea_agglomerans_MP2__.RAST.CDS.4246

152. isotetradecanoyl-Diacylglycerol kinase, EC 2.7.1.107
   1,2-Diisotetradecanoyl-sn-glycerol + ATP → ADP + H+ + 1,2-diisotetradecanoyl-sn-glycerol 3-phosphate (12-methyl-tridecanoyl, iso-C14)  (cytoplasm)
   Genes: Pantoea_agglomerans_MP2__.RAST.CDS.4246

153. Lysophospholipase L1 (2-acylglycerophosphoethanolamine, n-C12:0), EC 3.1.1.5
   1-Acyl-sn-glycero-3-phosphoethanolamine (n-C12:0) + H2O → laurate + sn-Glycero-3-phosphoethanolamine + H+  (cytoplasm)
   Genes: Pantoea_agglomerans_MP2__.RAST.CDS.4163

154. Glycerophosphodiester phosphodiesterase (Glycerophosphoethanolamine), EC 3.1.4.46
   sn-Glycero-3-phosphoethanolamine + H2O → Ethanolamine + Glycerol 3-phosphate + H+  (cytoplasm)
   Genes: Pantoea_agglomerans_MP2__.RAST.CDS.3732

155. Lysophospholipase L1 (2-acylglycerophosphoethanolamine, n-C14:0), EC 3.1.1.5
   1-Acyl-sn-glycero-3-phosphoethanolamine (n-C14:0) + H2O → sn-Glycero-3-phosphoethanolamine + H+ + tetradecanoate (n-C14:0)  (cytoplasm)
   Genes: Pantoea_agglomerans_MP2__.RAST.CDS.4163

156. Lysophospholipase L1 (2-acylglycerophosphoethanolamine, n-C14:1), EC 3.1.1.5
   1-Acyl-sn-glycero-3-phosphoethanolamine (n-C14:1) + H2O → sn-Glycero-3-phosphoethanolamine + H+ + tetradecenoate (n-C14:1)  (cytoplasm)
   Genes: Pantoea_agglomerans_MP2__.RAST.CDS.4163

157. Lysophospholipase L1 (2-acylglycerophosphoethanolamine, n-C16:0), EC 3.1.1.5
   1-Acyl-sn-glycero-3-phosphoethanolamine (n-C16:0) + H2O → sn-Glycero-3-phosphoethanolamine + H+ + Hexadecanoate (n-C16:0)  (cytoplasm)
   Genes: Pantoea_agglomerans_MP2__.RAST.CDS.4163

158. Lysophospholipase L1 (2-acylglycerophosphoethanolamine, n-C16:1), EC 3.1.1.5
   1-Acyl-sn-glycero-3-phosphoethanolamine (n-C16:1) + H2O → sn-Glycero-3-phosphoethanolamine + H+ + Hexadecenoate (n-C16:1)  (cytoplasm)
   Genes: Pantoea_agglomerans_MP2__.RAST.CDS.4163

159. Lysophospholipase L1 (2-acylglycerophosphoethanolamine, n-C18:0), EC 3.1.1.5
   1-Acyl-sn-glycero-3-phosphoethanolamine (n-C18:0) + H2O → sn-Glycero-3-phosphoethanolamine + H+ + octadecanoate (n-C18:0)  (cytoplasm)
   Genes: Pantoea_agglomerans_MP2__.RAST.CDS.4163

160. Lysophospholipase L1 (2-acylglycerophosphoethanolamine, n-C18:1), EC 3.1.1.5
   1-Acyl-sn-glycero-3-phosphoethanolamine (n-C18:1) + H2O → sn-Glycero-3-phosphoethanolamine + H+ + octadecenoate (n-C18:1)  (cytoplasm)
   Genes: Pantoea_agglomerans_MP2__.RAST.CDS.4163

161. Lysophospholipase L1 (2-acylglycerophosphoglycerol, n-C12:0), EC 3.1.1.5
   1-Acyl-sn-glycero-3-phosphoglycerol (n-C12:0) + H2O → laurate + Glycerophosphoglycerol + H+  (cytoplasm)
   Genes: Pantoea_agglomerans_MP2__.RAST.CDS.4163

162. Glycerophosphodiester phosphodiesterase (Glycerophosphoglycerol), EC 3.1.4.46
   Glycerophosphoglycerol + H2O → Glycerol 3-phosphate + Glycerol + H+  (cytoplasm)
   Genes: Pantoea_agglomerans_MP2__.RAST.CDS.3732

163. Lysophospholipase L1 (2-acylglycerophosphoglycerol, n-C14:0), EC 3.1.1.5
   1-Acyl-sn-glycero-3-phosphoglycerol (n-C14:0) + H2O → Glycerophosphoglycerol + H+ + tetradecanoate (n-C14:0)  (cytoplasm)
   Genes: Pantoea_agglomerans_MP2__.RAST.CDS.4163

164. Lysophospholipase L1 (2-acylglycerophosphoglycerol, n-C14:1), EC 3.1.1.5
   1-Acyl-sn-glycero-3-phosphoglycerol (n-C14:1) + H2O → Glycerophosphoglycerol + H+ + tetradecenoate (n-C14:1)  (cytoplasm)
   Genes: Pantoea_agglomerans_MP2__.RAST.CDS.4163

165. Lysophospholipase L1 (2-acylglycerophosphoglycerol, n-C16:0), EC 3.1.1.5
   1-Acyl-sn-glycero-3-phosphoglycerol (n-C16:0) + H2O → Glycerophosphoglycerol + H+ + Hexadecanoate (n-C16:0)  (cytoplasm)
   Genes: Pantoea_agglomerans_MP2__.RAST.CDS.4163

166. Lysophospholipase L1 (2-acylglycerophosphoglycerol, n-C16:1), EC 3.1.1.5
   1-Acyl-sn-glycero-3-phosphoglycerol (n-C16:1) + H2O → Glycerophosphoglycerol + H+ + Hexadecenoate (n-C16:1)  (cytoplasm)
   Genes: Pantoea_agglomerans_MP2__.RAST.CDS.4163

167. Lysophospholipase L1 (2-acylglycerophosphoglycerol, n-C18:0), EC 3.1.1.5
   1-Acyl-sn-glycero-3-phosphoglycerol (n-C18:0) + H2O → Glycerophosphoglycerol + H+ + octadecanoate (n-C18:0)  (cytoplasm)
   Genes: Pantoea_agglomerans_MP2__.RAST.CDS.4163

168. Lysophospholipase L1 (2-acylglycerophosphoglycerol, n-C18:1), EC 3.1.1.5
   1-Acyl-sn-glycero-3-phosphoglycerol (n-C18:1) + H2O → Glycerophosphoglycerol + H+ + octadecenoate (n-C18:1)  (cytoplasm)
   Genes: Pantoea_agglomerans_MP2__.RAST.CDS.4163

169. Lysophospholipase L2 (2-acylglycerophosphotidate, n-C12:0), EC 3.1.1.5
   2-dodecanoyl-sn-glycerol 3-phosphate + H2O → laurate + Glycerol 3-phosphate + 2 H+  (cytoplasm)
   Genes: Pantoea_agglomerans_MP2__.RAST.CDS.4163

170. Lysophospholipase L2 (2-acylglycerophosphotidate, n-C14:0), EC 3.1.1.5
   2-tetradecanoyl-sn-glycerol 3-phosphate + H2O → Glycerol 3-phosphate + 2 H+ + tetradecanoate (n-C14:0)  (cytoplasm)
   Genes: Pantoea_agglomerans_MP2__.RAST.CDS.4163

171. Lysophospholipase L2 (2-acylglycerophosphotidate, n-C14:1), EC 3.1.1.5
   2-tetradec-7-enoyl-sn-glycerol 3-phosphate + H2O → Glycerol 3-phosphate + 2 H+ + tetradecenoate (n-C14:1)  (cytoplasm)
   Genes: Pantoea_agglomerans_MP2__.RAST.CDS.4163

172. Lysophospholipase L2 (2-acylglycerophosphotidate, n-C16:0), EC 3.1.1.5
   2-hexadecanoyl-sn-glycerol 3-phosphate + H2O → Glycerol 3-phosphate + 2 H+ + Hexadecanoate (n-C16:0)  (cytoplasm)
   Genes: Pantoea_agglomerans_MP2__.RAST.CDS.4163

173. Lysophospholipase L2 (2-acylglycerophosphotidate, n-C16:1), EC 3.1.1.5
   2-hexadec-9-enoyl-sn-glycerol 3-phosphate + H2O → Glycerol 3-phosphate + 2 H+ + Hexadecenoate (n-C16:1)  (cytoplasm)
   Genes: Pantoea_agglomerans_MP2__.RAST.CDS.4163

174. Lysophospholipase L2 (2-acylglycerophosphotidate, n-C18:0), EC 3.1.1.5
   2-octadecanoyl-sn-glycerol 3-phosphate + H2O → Glycerol 3-phosphate + 2 H+ + octadecanoate (n-C18:0)  (cytoplasm)
   Genes: Pantoea_agglomerans_MP2__.RAST.CDS.4163

175. Lysophospholipase L2 (2-acylglycerophosphotidate, n-C18:1), EC 3.1.1.5
   2-octadec-11-enoyl-sn-glycerol 3-phosphate + H2O → Glycerol 3-phosphate + 2 H+ + octadecenoate (n-C18:1)  (cytoplasm)
   Genes: Pantoea_agglomerans_MP2__.RAST.CDS.4163

176. Lysophospholipase L2 (2-acylglycerophosphoethanolamine, n-C12:0), EC 3.1.1.5
   2-Acyl-sn-glycero-3-phosphoethanolamine (n-C12:0) + H2O → laurate + sn-Glycero-3-phosphoethanolamine + H+  (cytoplasm)
   Genes: Pantoea_agglomerans_MP2__.RAST.CDS.4163

177. Lysophospholipase L2 (2-acylglycerophosphoethanolamine, n-C14:0), EC 3.1.1.5
   2-Acyl-sn-glycero-3-phosphoethanolamine (n-C14:0) + H2O → sn-Glycero-3-phosphoethanolamine + H+ + tetradecanoate (n-C14:0)  (cytoplasm)
   Genes: Pantoea_agglomerans_MP2__.RAST.CDS.4163

178. Lysophospholipase L2 (2-acylglycerophosphoethanolamine, n-C14:1), EC 3.1.1.5
   2-Acyl-sn-glycero-3-phosphoethanolamine (n-C14:1) + H2O → sn-Glycero-3-phosphoethanolamine + H+ + tetradecenoate (n-C14:1)  (cytoplasm)
   Genes: Pantoea_agglomerans_MP2__.RAST.CDS.4163

179. Lysophospholipase L2 (2-acylglycerophosphoethanolamine, n-C16:0), EC 3.1.1.5
   2-Acyl-sn-glycero-3-phosphoethanolamine (n-C16:0) + H2O → sn-Glycero-3-phosphoethanolamine + H+ + Hexadecanoate (n-C16:0)  (cytoplasm)
   Genes: Pantoea_agglomerans_MP2__.RAST.CDS.4163

180. Lysophospholipase L2 (2-acylglycerophosphoethanolamine, n-C16:1), EC 3.1.1.5
   2-Acyl-sn-glycero-3-phosphoethanolamine (n-C16:1) + H2O → sn-Glycero-3-phosphoethanolamine + H+ + Hexadecenoate (n-C16:1)  (cytoplasm)
   Genes: Pantoea_agglomerans_MP2__.RAST.CDS.4163

181. Lysophospholipase L2 (2-acylglycerophosphoethanolamine, n-C18:0), EC 3.1.1.5
   2-Acyl-sn-glycero-3-phosphoethanolamine (n-C18:0) + H2O → sn-Glycero-3-phosphoethanolamine + H+ + octadecanoate (n-C18:0)  (cytoplasm)
   Genes: Pantoea_agglomerans_MP2__.RAST.CDS.4163

182. Lysophospholipase L2 (2-acylglycerophosphoethanolamine, n-C18:1), EC 3.1.1.5
   2-Acyl-sn-glycero-3-phosphoethanolamine (n-C18:1) + H2O → sn-Glycero-3-phosphoethanolamine + H+ + octadecenoate (n-C18:1)  (cytoplasm)
   Genes: Pantoea_agglomerans_MP2__.RAST.CDS.4163

183. Lysophospholipase L2 (2-acylglycerophosphoglycerol, n-C12:0), EC 3.1.1.5
   2-Acyl-sn-glycero-3-phosphoglycerol (n-C12:0) + H2O → laurate + Glycerophosphoglycerol + H+  (cytoplasm)
   Genes: Pantoea_agglomerans_MP2__.RAST.CDS.4163

184. Lysophospholipase L2 (2-acylglycerophosphoglycerol, n-C14:0), EC 3.1.1.5
   2-Acyl-sn-glycero-3-phosphoglycerol (n-C14:0) + H2O → Glycerophosphoglycerol + H+ + tetradecanoate (n-C14:0)  (cytoplasm)
   Genes: Pantoea_agglomerans_MP2__.RAST.CDS.4163

185. Lysophospholipase L2 (2-acylglycerophosphoglycerol, n-C14:1), EC 3.1.1.5
   2-Acyl-sn-glycero-3-phosphoglycerol (n-C14:1) + H2O → Glycerophosphoglycerol + H+ + tetradecenoate (n-C14:1)  (cytoplasm)
   Genes: Pantoea_agglomerans_MP2__.RAST.CDS.4163

186. Lysophospholipase L2 (2-acylglycerophosphoglycerol, n-C16:0), EC 3.1.1.5
   2-Acyl-sn-glycero-3-phosphoglycerol (n-C16:0) + H2O → Glycerophosphoglycerol + H+ + Hexadecanoate (n-C16:0)  (cytoplasm)
   Genes: Pantoea_agglomerans_MP2__.RAST.CDS.4163

187. Lysophospholipase L2 (2-acylglycerophosphoglycerol, n-C16:1), EC 3.1.1.5
   2-Acyl-sn-glycero-3-phosphoglycerol (n-C16:1) + H2O → Glycerophosphoglycerol + H+ + Hexadecenoate (n-C16:1)  (cytoplasm)
   Genes: Pantoea_agglomerans_MP2__.RAST.CDS.4163

188. Lysophospholipase L2 (2-acylglycerophosphoglycerol, n-C18:0), EC 3.1.1.5
   2-Acyl-sn-glycero-3-phosphoglycerol (n-C18:0) + H2O → Glycerophosphoglycerol + H+ + octadecanoate (n-C18:0)  (cytoplasm)
   Genes: Pantoea_agglomerans_MP2__.RAST.CDS.4163

189. Lysophospholipase L2 (2-acylglycerophosphoglycerol, n-C18:1), EC 3.1.1.5
   2-Acyl-sn-glycero-3-phosphoglycerol (n-C18:1) + H2O → Glycerophosphoglycerol + H+ + octadecenoate (n-C18:1)  (cytoplasm)
   Genes: Pantoea_agglomerans_MP2__.RAST.CDS.4163

Subsystem: Glycerophospholipid metabolism